Gluconeogenesis in Pseudobutyrivibrio xylanivorans DSM 14809

Class: Carbohydrate biosynthesis. Proteins placed by automatic annotation (unreviewed entries).

Member: glucose-6-phosphate isomerase (EC 5.3.1.9). Genes: pgi (SAMN02745725_01901, A0A1M6H157)
  alpha-D-glucose 6-phosphate = beta-D-fructose 6-phosphate [RHEA:11816]
Member: triose-phosphate isomerase (EC 5.3.1.1). Genes: tpiA (SAMN02745725_00774, A0A1M6CP28)
  D-glyceraldehyde 3-phosphate = dihydroxyacetone phosphate [RHEA:18585]
Member: phosphoenolpyruvate carboxykinase (ATP) (EC 4.1.1.49). Genes: pckA (SAMN02745725_00747, A0A1M6CLA0)
  oxaloacetate + ATP = phosphoenolpyruvate + ADP + CO2 [RHEA:18617]
Member: L-serine ammonia-lyase (EC 4.3.1.17). Genes: SAMN02745725_01544 (A0A1M6FS08)
  L-serine = pyruvate + NH4(+) [RHEA:19169]
